MapMan bin: Secondary metabolism > betaines > glycinebetaine biosynthesis > choline monooxygenase
Species: Allium sativum
Database: MapMan bin assignment (PLAZA 5.0)
Identifier: 9.3.1.1
Parent bin: Secondary metabolism > betaines > glycinebetaine biosynthesis

Genes assigned to this bin (5):
Asa0G04949, Asa0G05256, Asa7G02176, Asa7G02177, Asa7G06945
